Organism: Oryza sativa Japonica Group
Source: MapMan bin assignment (MapMan store resource 541)

Component PnsB1/NDF1 (1):
- LOC4345153 (photosynthetic NDH subunit of subcomplex B 1, chloroplastic)

Component PnsB2/NDF2 (1):
- LOC4331681 (photosynthetic NDH subunit of subcomplex B 2, chloroplastic)

Component PnsB3/NDF4 (1):
- LOC4343262 (photosynthetic NDH subunit of subcomplex B 3, chloroplastic)

Component PnsB4/NDF6 (1):
LOC4330704

Component PnsB5/NDH18 (1):
- LOC4326936 (photosynthetic NDH subunit of subcomplex B 5, chloroplastic)

MapMan bin: Photosynthesis > photophosphorylation > chlororespiration > NADH dehydrogenase-like (NDH) complex > subcomplex B
Identifier: 1.1.8.1.3
Parent bin: Photosynthesis > photophosphorylation > chlororespiration > NADH dehydrogenase-like (NDH) complex
Child terms with annotated genes: Photosynthesis > photophosphorylation > chlororespiration > NADH dehydrogenase-like (NDH) complex > subcomplex B > component PnsB1/NDF1 (1); Photosynthesis > photophosphorylation > chlororespiration > NADH dehydrogenase-like (NDH) complex > subcomplex B > component PnsB2/NDF2 (1); Photosynthesis > photophosphorylation > chlororespiration > NADH dehydrogenase-like (NDH) complex > subcomplex B > component PnsB3/NDF4 (1); Photosynthesis > photophosphorylation > chlororespiration > NADH dehydrogenase-like (NDH) complex > subcomplex B > component PnsB4/NDF6 (1); Photosynthesis > photophosphorylation > chlororespiration > NADH dehydrogenase-like (NDH) complex > subcomplex B > component PnsB5/NDH18 (1)
